NAD(+) biosynthesis in Ligilactobacillus pobuzihii

Class: Cofactor biosynthesis. Proteins placed by automatic annotation (unreviewed entries).

Sub-pathway: nicotinate D-ribonucleotide from nicotinate
Step 1 of 1: nicotinate phosphoribosyltransferase (EC 6.3.4.21). Genes: IV66_GL001719 (A0A0R2LR46)
  5-phospho-alpha-D-ribose 1-diphosphate + nicotinate + ATP + H2O = nicotinate beta-D-ribonucleotide + ADP + phosphate + diphosphate [RHEA:36163]

Sub-pathway: deamido-NAD(+) from nicotinate D-ribonucleotide
Step 1 of 1: nicotinate-nucleotide adenylyltransferase (EC 2.7.7.18). Genes: nadD (IV66_GL000013, A0A0R2LLD5)
  nicotinate beta-D-ribonucleotide + ATP + H(+) = deamido-NAD(+) + diphosphate [RHEA:22860]

Sub-pathway: NAD(+) from deamido-NAD(+) (ammonia route)
Step 1 of 1: NAD(+) synthase (EC 6.3.1.5). Genes: nadE (IV66_GL002109, A0A0R2LFZ1)
  deamido-NAD(+) + NH4(+) + ATP = AMP + diphosphate + NAD(+) + H(+) [RHEA:21188]
